Primary root development

Organism: Trifolium pratense
Source: Plant Reactome R-TPR-9030654; GO: primary root development (GO:0080022)

Inferred computationally, by protein orthology, from the curated rice pathway; names of forms and residue numbers follow that pathway's proteins.

Parent pathway: Root structure development

Steps (the source gives no order):

Reaction 1: Expression of CINV1
Outputs: Homologues of CINV1
Location: cytosol
Where:
  Homologues of CINV1 = any of Tp57577_TGAC_v2_gene1769, LOC123918894

Reaction 2: Expression of DGL1
Outputs: LOC123913124
Location: nucleoplasm

Reaction 3: Expression of GATB
Outputs: Tp57577_TGAC_v2_gene38256
Location: mitochondrial matrix

Reaction 4: Expression of GLU3
Outputs: Tp57577_TGAC_v2_gene18010
Location: plasma membrane

Reaction 5: Expression of GNA1
Outputs: Homologues of glucosamine 6-phosphate N-acetyltransferase (LOC_Os09g31310.1)
Location: cytosol
Where:
  Homologues of glucosamine 6-phosphate N-acetyltransferase (LOC_Os09g31310.1) = any of LOC123898139, Tp57577_TGAC_v2_gene22495, Tp57577_TGAC_v2_gene19517

Reaction 6: Expression of MOGS
Outputs: Homologues of MOGS
Location: endoplasmic reticulum membrane
Where:
  Homologues of MOGS = any of Tp57577_TGAC_v2_gene17069, LOC123914281

Reaction 7: Expression of SHB
Outputs: LOC123888322
Location: nucleoplasm

Reaction 8: Expression of SPR1
Outputs: Homologues of SPR1
Location: mitochondrion
Where:
  Homologues of SPR1 = any of LOC123916644, Tp57577_TGAC_v2_gene18849

Reaction 9: Expression of TOP1
Outputs: Homologues of TOP1
Location: nucleoplasm
Where:
  Homologues of TOP1 = any of LOC123923683, Tp57577_TGAC_v2_gene38130, LOC123908458, Tp57577_TGAC_v2_gene9831

Reaction 10: Expression of ORC3
Outputs: Tp57577_TGAC_v2_gene19809
Location: nucleoplasm

Reaction 11: Proteosomal degradation of IAA13
Inputs: Homologues of OsIAA11
Location: nucleoplasm
Where:
  Homologues of OsIAA11 = any of LOC123885687, LOC123923199, Tp57577_TGAC_v2_gene12893

Reaction 12: Expression of LBD1-8
Outputs: Homologues of LBD1-8
Location: nucleoplasm
Positive regulators: Tp57577_TGAC_v2_gene28498
Where:
  Homologues of LBD1-8 = any of Tp57577_TGAC_v2_gene25734, Tp57577_TGAC_v2_gene23731, Tp57577_TGAC_v2_gene20208

Reaction 13: Binding of IAA13 to ARF19
Tp57577_TGAC_v2_gene28498 + Homologues of OsIAA11 -> ARF19:IAA13
Location: nucleoplasm
Inhibitors (-): IAA
Where:
  ARF19:IAA13 = complex of Tp57577_TGAC_v2_gene28498, Homologues of OsIAA11
  IAA = indole-3-acetic acid

Participating genes (25): LOC123885687, LOC123888322, LOC123898139, LOC123908458, LOC123913124, LOC123914281, LOC123916644, LOC123918894, LOC123923199, LOC123923683, Tp57577_TGAC_v2_gene12893, Tp57577_TGAC_v2_gene17069, Tp57577_TGAC_v2_gene1769, Tp57577_TGAC_v2_gene18010, Tp57577_TGAC_v2_gene18849, Tp57577_TGAC_v2_gene19517, Tp57577_TGAC_v2_gene19809, Tp57577_TGAC_v2_gene20208, Tp57577_TGAC_v2_gene22495, Tp57577_TGAC_v2_gene23731, Tp57577_TGAC_v2_gene25734, Tp57577_TGAC_v2_gene28498, Tp57577_TGAC_v2_gene38130, Tp57577_TGAC_v2_gene38256, Tp57577_TGAC_v2_gene9831